L-methionine biosynthesis via de novo pathway in Pseudodesulfovibrio senegalensis

Class: Amino-acid biosynthesis. Proteins placed by automatic annotation (unreviewed entries).

Sub-pathway: L-homoserine from L-aspartate
Step 1 of 3: aspartate kinase (EC 2.7.2.4). Genes: F8A88_11980 (A0A6N6N0P7)
  L-aspartate + ATP = 4-phospho-L-aspartate + ADP [RHEA:23776]
Step 2 of 3: aspartate-semialdehyde dehydrogenase (EC 1.2.1.11). Genes: asd (F8A88_05065, A0A6N6N606)
  L-aspartate 4-semialdehyde + phosphate + NADP(+) = 4-phospho-L-aspartate + NADPH + H(+) [RHEA:24284]
Step 3 of 3: homoserine dehydrogenase (EC 1.1.1.3). Genes: F8A88_05655 (A0A6N6N7Q3)
  L-homoserine + NADP(+) = L-aspartate 4-semialdehyde + NADPH + H(+) [RHEA:15761]

Sub-pathway: L-methionine from L-homocysteine (MetE route)
Step 1 of 1: 5-methyltetrahydropteroyltriglutamate--homocysteine S-methyltransferase (EC 2.1.1.14). Genes: metE (F8A88_00045, A0A6N6N5F6)
  5-methyltetrahydropteroyltri-L-glutamate + L-homocysteine = tetrahydropteroyltri-L-glutamate + L-methionine [RHEA:21196]

Sub-pathway: L-methionine from L-homocysteine (MetH route)
Step 1 of 1: methionine synthase (EC 2.1.1.13). Genes: F8A88_14430 (A0A6N6N1X9)
  (6S)-5-methyl-5,6,7,8-tetrahydrofolate + L-homocysteine = (6S)-5,6,7,8-tetrahydrofolate + L-methionine [RHEA:11172]

Sub-pathway: O-acetyl-L-homoserine from L-homoserine
Step 1 of 1: homoserine O-acetyltransferase (EC 2.3.1.31). Genes: metXA (F8A88_09865, A0A6N6N2D6)
  L-homoserine + acetyl-CoA = O-acetyl-L-homoserine + CoA [RHEA:13701]
